One subsystem of EMBL GEMs Streptomyces sulphureus DSM 40104, a genome-scale metabolic model of Streptomyces sulphureus DSM 40104: 97 reactions and 116 genes.
The model file names no subsystems; reactions are grouped by the subsystem or pathway that their identifiers have in BiGG, VMH, KEGG or MetaCyc, so a group may be only a fragment of its pathway.

reaction | equation | compartment | EC | gene rule | PMID
S-Propane-1,2-diol facilitated transport | (S)-Propane-1,2-diol [extracellular space] <=> (S)-Propane-1,2-diol [cytosol] | several | - | WP_019546038.1 | -
2hh24dd hydratase | H2O + 2-Hydroxyhepta-2-4-dienedioate => 2,4-Dihydroxyhept-2-enedioate | cytosol | - | WP_019544715.1 or WP_019546601.1 | -
2,4-dihydroxyhept-2-ene-1,7-dioic acid aldolase | 2,4-Dihydroxyhept-2-enedioate => Pyruvate + Succinic semialdehyde | cytosol | 4.1.2.52 | WP_019546581.1 | -
2-dehydro-3-deoxy-6-phosphogalactonate aldolase | 2-Dehydro-3-deoxy-D-galactonate 6-phosphate <=> Glyceraldehyde 3-phosphate + Pyruvate | cytosol | 4.1.2.55 | - | -
Tagatose-bisphosphate aldolase | D-Tagatose 1,6-biphosphate <=> Dihydroxyacetone phosphate + Glyceraldehyde 3-phosphate | cytosol | 4.1.2.40 | - | -
Rhamnulose-1-phosphate aldolase | L-Rhamnulose 1-phosphate <=> Dihydroxyacetone phosphate + L-Lactaldehyde | cytosol | 4.1.2.19 | - | -
Lactaldehyde dehydrogenase | H2O + L-Lactaldehyde + NAD+ => 2 H+ + L-Lactate + NADH | cytosol | 1.2.1.22 | WP_019544049.1 or WP_019544665.1 or WP_019545433.1 or WP_019549252.1 | -
Methylisocitrate lyase | Methylisocitrate <=> Pyruvate + Succinate | cytosol | 4.1.3.30 | WP_019546518.1 | -
3-hydroxycinnamate hydroxylase | 3-hydroxycinnamic acid + H+ + NADH + O2 => 2,3-dihydroxicinnamic acid + H2O + NAD+ | cytosol | 1.14.13.127 | WP_019546567.1 | -
2,3-dihydroxycinnamate 1,2-dioxygenase | 2,3-dihydroxicinnamic acid + O2 => H+ + 2-hydroxy-6-ketononatrienedioate | cytosol | 1.13.11.16 | WP_037956064.1 | -
2-hydroxy-6-ketononotrienedioate hydrolase | H2O + 2-hydroxy-6-ketononatrienedioate => Fumarate + H+ + 2-Oxopent-4-enoate | cytosol | 3.7.1.14 | WP_026328517.1 | -
2-oxopent-4-enoate hydratase | H2O + 2-Oxopent-4-enoate => 4-Hydroxy-2-oxopentanoate | cytosol | 4.2.1.80 | WP_019546601.1 or WP_019547385.1 | -
4-hydroxy-2-oxopentanoate aldolase | 4-Hydroxy-2-oxopentanoate => Acetaldehyde + Pyruvate | cytosol | 4.1.3.39 | WP_019547387.1 | -
Aldehyde dehydrogenase (acetaldehyde, NAD) | Acetaldehyde + H2O + NAD+ => Acetate + 2 H+ + NADH | cytosol | 1.2.1.5 | WP_019544665.1 or WP_019545433.1 or WP_019545434.1 or WP_019545558.1 or WP_019546592.1 or WP_019547167.1 or WP_019549252.1 or WP_078503661.1 or (WP_019544048.1 and WP_019545558.1) | -
Aldehyde dehydrogenase (acetaldehyde, NADP) | Acetaldehyde + H2O + NADP+ => Acetate + 2 H+ + NADPH | cytosol | 1.2.1.5 | WP_019544665.1 | -
3-(3-hydroxy-phenyl)propionate hydroxylase | 3-(3-hydroxy-phenyl)propionate + H+ + NADH + O2 => 3-(2,3-Dihydroxyphenyl)propanoate + H2O + NAD+ | cytosol | 1.14.13.127 | WP_019546567.1 | -
2,3-dihydroxypheylpropionate 1,2-dioxygenase | 3-(2,3-Dihydroxyphenyl)propanoate + O2 => H+ + 2-Hydroxy-6-oxonona-2,4-diene-1,9-dioate | cytosol | 1.13.11.16 | WP_037956064.1 | -
2-hydroxy-6-ketonona-2,4-dienedioic acid hydrolase | H2O + 2-Hydroxy-6-oxonona-2,4-diene-1,9-dioate => H+ + 2-Oxopent-4-enoate + Succinate | cytosol | 3.7.1.14 | WP_026328517.1 | -
5-dehydro-D-gluconate reductase | 5-Dehydro-D-gluconate + H+ + NADPH <=> D-Gluconate + NADP+ | cytosol | 1.1.1.69 | WP_019547907.1 or WP_078503720.1 | -
Gluconokinase | ATP + D-Gluconate => 6-Phospho-D-gluconate + ADP + H+ | cytosol | 2.7.1.12 | WP_019545465.1 | -
Arbutin 6-phosphate glucohydrolase | Arbutin 6-phosphate + H2O => D-Glucose 6-phosphate + Hydroquinone | cytosol | 3.2.1.86 | WP_019548278.1 | -
Phosphoglucomutase | D-Glucose 1-phosphate <=> D-Glucose 6-phosphate | cytosol | 5.4.2.5 | WP_019544254.1 or WP_019544604.1 or WP_019549538.1 | -
Alpha,alpha-trehalose-phosphate synthase (UDP-forming) | D-Glucose 6-phosphate + UDPglucose => H+ + Alpha,alpha'-Trehalose 6-phosphate + UDP | cytosol | 2.4.1.15 | WP_026328603.1 | -
Trehalose-6-phosphate hydrolase | H2O + Alpha,alpha'-Trehalose 6-phosphate => D-Glucose 6-phosphate + D-Glucose | cytosol | 3.2.1.93 | WP_019544921.1 | -
Xylose isomerase | D-Glucose <=> D-Fructose | cytosol | 5.3.1.5 | WP_019544490.1 | -
Hexokinase (D-fructose:ATP) | ATP + D-Fructose => ADP + D-Fructose 6-phosphate + H+ | cytosol | 2.7.1.4 | WP_019548837.1 | -
Mannose-6-phosphate isomerase | D-Mannose 6-phosphate <=> D-Fructose 6-phosphate | cytosol | 5.3.1.8 | WP_019544239.1 or WP_019546898.1 or WP_019547895.1 or WP_026328706.1 | -
Trehalose-phosphatase | H2O + Alpha,alpha'-Trehalose 6-phosphate => Phosphate + Trehalose | cytosol | 3.1.3.12 | WP_019549202.1 | -
Maltose trehalose isomerase | Trehalose <=> Maltose | cytosol | 5.4.99.16 | WP_019544922.1 or WP_019544923.1 | -
N-acetylmuramate 6-phosphate hydrolase | N-acetylmuramate 6-phosphate + H2O => N-Acetyl-D-glucosamine 6-phosphate + D-Lactate | cytosol | 4.2.1.126 | WP_026328835.1 | -
N-acetylglucosamine-6-phosphate deacetylase | N-Acetyl-D-glucosamine 6-phosphate + H2O => Acetate + D-Glucosamine 6-phosphate | cytosol | 3.5.1.25 | WP_037957386.1 | -
Glucosamine-6-phosphate deaminase | D-Glucosamine 6-phosphate + H2O => D-Fructose 6-phosphate + Ammonium | cytosol | 3.5.99.6 | WP_019546786.1 | -
N-acetylmannosamine 6-phosphate epimerase | N-Acetyl-D-mannosamine 6-phosphate <=> N-Acetyl-D-glucosamine 6-phosphate | cytosol | 5.1.3.9 | WP_037955540.1 | -
N-Acetylneuraminate lyase | N-Acetylneuraminate => N-Acetyl-D-mannosamine + Pyruvate | cytosol | 4.1.3.3 | - | -
N-acetyl-D-mannosamine kinase | N-Acetyl-D-mannosamine + ATP => N-Acetyl-D-mannosamine 6-phosphate + ADP + H+ | cytosol | 2.7.1.60 | WP_019545297.1 | -
Alcohol dehydrogenase (glycerol) | D-Glyceraldehyde + H+ + NADH <=> Glycerol + NAD+ | cytosol | 1.1.1.72 | WP_019544049.1 | -
Glycerol kinase | ATP + Glycerol => ADP + Glycerol 3-phosphate + H+ | cytosol | 2.7.1.30 | WP_019546020.1 | -
Glycerol-3-phosphatase | Glycerol 3-phosphate + H2O => Glycerol + Phosphate | cytosol | 3.1.3.21 | WP_019544254.1 | -
Aldehyde dehydrogenase (phenylacetaldehyde, NAD) | H2O + NAD+ + Phenylacetaldehyde <=> 2 H+ + NADH + Phenylacetic acid | cytosol | 1.2.1.5 | WP_019548064.1 | -
Phenylacetate-CoA ligase | ATP + CoA + Phenylacetic acid => AMP + Phenylacetyl-CoA + Diphosphate | cytosol | 6.2.1.30 | WP_019546432.1 or WP_019547334.1 | -
Ring 1,2-phenylacetyl-CoA epoxidase (NADPH) | H+ + NADPH + O2 + Phenylacetyl-CoA => H2O + NADP+ + Ring 1,2-epoxyphenylacetyl-CoA | cytosol | - | WP_019546438.1 and WP_019546439.1 and WP_019546440.1 and WP_019546441.1 and WP_037955975.1 | -
Ring 1,2-epoxyphenylacetyl-CoA isomerase (oxepin-CoA forming) | Ring 1,2-epoxyphenylacetyl-CoA <=> 2-oxepin-2(3H)-ylideneacetyl-CoA | cytosol | - | WP_019545237.1 | -
Oxepin-CoA hydrolase/ 3-oxo-5,6-dehydrosuberyl-CoA semialdehyde dehydrogenase (NADP+) | 2-oxepin-2(3H)-ylideneacetyl-CoA + 2 H2O + NADP+ => 3-oxo-5,6-dehydrosuberyl-CoA + 2 H+ + NADPH | cytosol | - | WP_019546194.1 | -
3-oxo-5,6-dehydrosuberyl-CoA thiolase | 3-oxo-5,6-dehydrosuberyl-CoA + CoA => 2,3-dehydroadipyl-CoA + Acetyl-CoA | cytosol | 2.3.1.223 | WP_019545237.1 and WP_019546435.1 | -
2,3-dehydroadipyl-CoA hydratase | 2,3-dehydroadipyl-CoA + H2O <=> (3S)-3-Hydroxyadipyl-CoA | cytosol | 4.2.1.17 | WP_019546628.1 or WP_019546767.1 or WP_019547451.1 | -
3-hydroxyadipyl-CoA dehydrogenase (NAD+) | (3S)-3-Hydroxyadipyl-CoA + NAD+ <=> H+ + NADH + 3-Oxoadipyl-CoA | cytosol | 1.1.1.35 | - | -
Aldehyde dehydrogenase (propanal, NADP) | H2O + NADP+ + Propanal => 2 H+ + NADPH + Propionate (n-C3:0) | cytosol | - | WP_019544665.1 | -
Aldehyde dehydrogenase (butanal, NAD) | Butanal + H2O + NAD+ => Butyrate (n-C4:0) + 2 H+ + NADH | cytosol | - | WP_019545433.1 or WP_019549252.1 | -
Allantoate amidohydrolase | Allantoate + 2 H+ + 2 H2O => CO2 + 2 Ammonium + (-)-Ureidoglycolate | cytosol | 3.5.3.9 | WP_019546944.1 or WP_019548734.1 | -
L-fucose isomerase | D Arabinose <=> D-Ribulose | cytosol | 5.3.1.3 | - | -
Arginine deiminase | L-Arginine + H2O => L-Citrulline + Ammonium | cytosol | 3.5.3.6 | WP_019545993.1 or WP_019547409.1 | -
6-phospho-beta-glucosidase | H2O + 6pgg c => D-Glucose 6-phosphate + D-Glucose | cytosol | - | WP_019548278.1 | -
3,5-cyclic-nucleotide phosphodiesterase | H2O + Cyclic diguanosine monophosphate => H+ + 5-Phosphoguanylyl(3->5)guanosine | cytosol | - | WP_019544824.1 or WP_019545508.1 or WP_019547235.1 or WP_019548169.1 or WP_019548181.1 or WP_019548215.1 or WP_078503664.1 | -
Cytidine hydrolase | Cytidine + H2O => Cytosine + D-Ribose | cytosol | 3.2.2.8 | WP_019544330.1 | -
Ribokinase | ATP + D-Ribose => ADP + H+ + Alpha-D-Ribose 5-phosphate | cytosol | 2.7.1.15 | WP_019544332.1 or WP_019546215.1 or WP_019548390.1 | -
Diacetylchitobiose-6-phosphate hydrolase | Diacetylchitobiose-6-phosphate + H2O => N-Acetyl-D-glucosamine + N-Acetyl-D-glucosamine 6-phosphate | cytosol | - | - | -
Deoxyribokinase | ATP + Deoxyribose => 2-Deoxy-D-ribose 5-phosphate + ADP + H+ | cytosol | 2.7.1.15 | - | -
Deoxyribose-phosphate aldolase | 2-Deoxy-D-ribose 5-phosphate => Acetaldehyde + Glyceraldehyde 3-phosphate | cytosol | 4.1.2.4 | WP_019545432.1 | -
D(-)-tartrate dehydratase | D-tartrate => H2O + Oxaloacetate | cytosol | 4.2.1.81 | WP_019545320.1 | -
2-methylcitrate synthase | H2O + Oxaloacetate + Propanoyl-CoA => 2-Methylcitrate + CoA + H+ | cytosol | 2.3.3.5 | - | -
2-methylcitrate dehydratase | 2-Methylcitrate => Cis-2-Methylaconitate + H2O | cytosol | 4.2.1.79 | WP_019546519.1 | -
2-methylisocitrate dehydratase | Cis-2-Methylaconitate + H2O <=> Methylisocitrate | cytosol | 4.2.1.99 | WP_019544079.1 | -
Formyl-CoA Transferase | Formyl-CoA + Oxalate <=> Formate + Oxalyl-CoA | cytosol | 2.8.3.16 | WP_019544732.1 or WP_019546573.1 | -
Fructose-1-phosphate kinase | ATP + D-Fructose 1-phosphate => ADP + D-Fructose 1,6-bisphosphate + H+ | cytosol | 2.7.1.56 | WP_019544724.1 or WP_019549539.1 | -
Glycerol-2-phosphate phosphatase | Glycerol 2-phosphate + H2O => Glycerol + Phosphate | cytosol | 3.1.3.19 | WP_019547316.1 | -
Galactonate dehydratase | D-Galactonate => 2-Dehydro-3-deoxy-D-galactonate + H2O | cytosol | 4.2.1.6 | WP_019549699.1 | -
2-dehydro-3-deoxygalactonokinase | 2-Dehydro-3-deoxy-D-galactonate + ATP => 2-Dehydro-3-deoxy-D-galactonate 6-phosphate + ADP + H+ | cytosol | 2.7.1.58 | - | -
Galactokinase | ATP + D-Galactose <=> ADP + Alpha-D-Galactose 1-phosphate + H+ | cytosol | 2.7.1.6 | WP_019549637.1 | -
Galactitol-1-phosphate dehydrogenase | Galactitol 1-phosphate + NAD+ <=> H+ + NADH + D-Tagatose 6-phosphate | cytosol | 1.1.1.251, 1.1.1. | WP_019546132.1 or WP_019546825.1 | -
Phosphofructokinase | ATP + D-Tagatose 6-phosphate => ADP + H+ + D-Tagatose 1,6-biphosphate | cytosol | 2.7.1.56 | WP_019544724.1 or WP_019549539.1 | -
L-idonate 5-dehydrogenase | 5-Dehydro-D-gluconate + H+ + NADH <=> L-Idonate + NAD+ | cytosol | 1.1.1.366 | WP_019547908.1 | -
L-indonate 5-dehydrogenase (NADP) | 5-Dehydro-D-gluconate + H+ + NADPH => L-Idonate + NADP+ | cytosol | 1.1.1.264 | WP_019547908.1 | -
Ketoinositol reductase | Myo-Inositol + NADP+ <=> H+ + NADPH + 2-Inosose | cytosol | - | WP_019547581.1 or WP_037955227.1 | -
B-galactosidase | H2O + Lactose => D-Galactose + D-Glucose | periplasm | 3.2.1.23 | - | -
Maltodextrin phosphorylase (maltopentaose) | Maltopentaose + Phosphate <=> D-Glucose 1-phosphate + Maltotetraose | cytosol | 2.4.1.1 | - | -
Maltodextrin glucosidase (maltotetraose) | H2O + Maltotetraose => D-Glucose + Maltotriose | cytosol | - | - | -
Maltodextrin glucosidase (maltotriose) | H2O + Maltotriose => D-Glucose + Maltose | cytosol | 3.2.1.20 | - | -
Methylmalonyl-CoA mutase | Succinyl-CoA => (S)-Methylmalonyl-CoA | cytosol | - | WP_051096435.1 | -
Methylmalonyl-CoA epimerase | (R)-Methylmalonyl-CoA <=> (S)-Methylmalonyl-CoA | cytosol | 5.1.99.1 | WP_019544953.1 or WP_051096233.1 | -
Methylmalonyl-CoA mutase | Succinyl-CoA => (R)-Methylmalonyl-CoA | cytosol | 5.4.99.2 | WP_051096435.1 or (WP_019545468.1 and WP_019548688.1) | -
Phosphoglycolate phosphatase | 2-Phosphoglycolate + H2O => Glycolate + Phosphate | cytosol | 3.1.3.18 | WP_019547413.1 or WP_026328592.1 or WP_026328836.1 | -
Glycolate oxidase | Glycolate + Ubiquinone-8 => Glyoxylate + Ubiquinol-8 | cytosol | - | WP_026328742.1 | -
Glycolate oxidase | Glycolate + Menaquinone 8 => Glyoxylate + Menaquinol 8 | cytosol | - | WP_026328742.1 | -
Glycolate oxidase | 2-Demethylmenaquinone 8 + Glycolate => 2-Demethylmenaquinol 8 + Glyoxylate | cytosol | - | WP_026328742.1 | -
Phosphomannomutase | D-Mannose 1-phosphate <=> D-Mannose 6-phosphate | cytosol | 5.4.2.8 | WP_019545430.1 or WP_019546901.1 or WP_019547045.1 or WP_026328706.1 | -
Mannose 6-phosphate phosphatase | H2O + D-Mannose 6-phosphate => D-Mannose + Phosphate | cytosol | - | WP_019543983.1 | -
Hexokinase (D-mannose:ATP) | ATP + D-Mannose => ADP + H+ + D-Mannose 6-phosphate | cytosol | 2.7.1.7 | WP_019548837.1 | -
L-rhamnose isomerase | L-Rhamnose <=> L-Rhamnulose | cytosol | 5.3.1.14 | WP_019546833.1 | -
Rhamnulokinase | ATP + L-Rhamnulose => ADP + H+ + L-Rhamnulose 1-phosphate | cytosol | 2.7.1.5 | WP_051096227.1 | -
Taurine dioxygenase | 2-Oxoglutarate + O2 + Taurine => Aminoacetaldehyde + CO2 + H+ + Sulfite + Succinate | cytosol | 1.14.11.17 | WP_019547213.1 | -
Tartronate semialdehyde reductase | 2-Hydroxy-3-oxopropanoate + H+ + NADH <=> (R)-Glycerate + NAD+ | cytosol | 1.1.1.60 | WP_019546644.1 | -
UDPglucose 4-epimerase | UDPglucose <=> UDPgalactose | cytosol | 5.1.3.2 | WP_019545200.1 or WP_019545201.1 or WP_019545206.1 or WP_019546338.1 or WP_019546636.1 or WP_019549535.1 or WP_019549638.1 | -
Uridine hydrolase | H2O + Uridine => D-Ribose + Uracil | cytosol | 3.2.2.3 | WP_019544330.1 | -
4-methyl-2-oxopentaoate dehydrogenase (ferredoxin) | 4-Methyl-2-oxopentanoate + CoA + Ferredoxin (oxidized form 4:2) <=> CO2 + H+ + Isovaleryl-CoA + Ferredoxin (reduced form 4:2) | cytosol | - | - | -
3-methyl-2-oxopentanoate dehydrogenase (ferredoxin) | (S)-3-Methyl-2-oxopentanoate + CoA + Ferredoxin (oxidized form 4:2) <=> CO2 + H+ + 2-Methylbutanoyl-CoA + Ferredoxin (reduced form 4:2) | cytosol | - | - | -
Xylose isomerase | D-Xylose <=> D-Xylulose | cytosol | 5.3.1.5 | WP_019544490.1 | -
Xylulokinase | ATP + D-Xylulose => ADP + H+ + D-Xylulose 5-phosphate | cytosol | 2.7.1.17 | WP_019544489.1 or WP_019549680.1 or WP_019549683.1 | -

Subsystem: Alternate Carbon Metabolism